Organism: Equus caballus

Receptors in cell-cell communication lists:
- GPR142: listed by ConnectomeDB2025; inferred from the human pair; PMID 15525639
- RXFP4: listed by ConnectomeDB2025; inferred from the human pair; PMID 15525639

Ligand: INSL5